Glutathione biosynthesis in Acinetobacter equi

Class: Sulfur metabolism. Proteins placed by automatic annotation (unreviewed entries).

Sub-pathway: glutathione from L-cysteine and L-glutamate
Step 1 of 2: glutamate--cysteine ligase (EC 6.3.2.2). Genes: gshA (AOY20_04520, A0A0N9VC76)
  L-cysteine + L-glutamate + ATP = gamma-L-glutamyl-L-cysteine + ADP + phosphate + H(+) [RHEA:13285]
Step 2 of 2: glutathione synthase (EC 6.3.2.3). Genes: gshB (AOY20_04730, A0A0N9WBY7)
  gamma-L-glutamyl-L-cysteine + glycine + ATP = glutathione + ADP + phosphate + H(+) [RHEA:13557]
